Organism: Brenneria goodwinii. Proteins placed by automatic annotation (unreviewed entries).

Sub-pathway: L-tryptophan from chorismate
Step 1 of 5: anthranilate synthase (EC 4.1.3.27). Genes: BN1221_04212 (A0A0G4K0L2)
  chorismate + L-glutamine = anthranilate + pyruvate + L-glutamate + H(+) [RHEA:21732]
Step 2 of 5: anthranilate phosphoribosyltransferase (EC 2.4.2.18). Genes: trpD (BN1221_04214, A0A0G4K0S9)
  N-(5-phospho-beta-D-ribosyl)anthranilate + diphosphate = 5-phospho-alpha-D-ribose 1-diphosphate + anthranilate [RHEA:11768]
Step 4 of 5: indole-3-glycerol-phosphate synthase (EC 4.1.1.48); phosphoribosylanthranilate isomerase (EC 5.3.1.24). Genes: trpC (BN1221_04215, A0A0G4K0H5)
  1-(2-carboxyphenylamino)-1-deoxy-D-ribulose 5-phosphate + H(+) = (1S,2R)-1-C-(indol-3-yl)glycerol 3-phosphate + CO2 + H2O [RHEA:23476]
  N-(5-phospho-beta-D-ribosyl)anthranilate = 1-(2-carboxyphenylamino)-1-deoxy-D-ribulose 5-phosphate [RHEA:21540]
Step 5 of 5: tryptophan synthase (EC 4.2.1.20). Genes: trpA (BN1221_04217, A0A0G4K0L6), trpB (BN1221_04216, A0A0G4K1C4)
  (1S,2R)-1-C-(indol-3-yl)glycerol 3-phosphate + L-serine = D-glyceraldehyde 3-phosphate + L-tryptophan + H2O [RHEA:10532]

Pathway: L-tryptophan biosynthesis (amino-acid biosynthesis) in Brenneria goodwinii.
